Pathway: Riboflavin metabolism - Caldicellulosiruptor owensensis
KEGG pathway cow00740
Organism: Caldicellulosiruptor owensensis (Prokaryotes > Bacteria > other Bacillota > Caldicellulosiruptor)
Derived from the reference map by orthology, which does not show that the pathway is active here.
Class: Metabolism > Metabolism of cofactors and vitamins

[Riboflavin biosynthesis, plants and bacteria, GTP => riboflavin/FMN/FAD (module M00125, partly present)]
(1) GTP => 2,5-Diamino-6-(5-phospho-D-ribosylamino)pyrimidin-4(3H)-one. GTP + 4 H2O <=> Formate + 2,5-Diamino-6-(5-phospho-D-ribosylamino)pyrimidin-4(3H)-one + 2 Orthophosphate (R00425, EC 3.5.4.25). Catalysed by 3,4-dihydroxy 2-butanone 4-phosphate synthase / GTP cyclohydrolase II: Calow_0426.
(2) 2,5-Diamino-6-(5-phospho-D-ribosylamino)pyrimidin-4(3H)-one => 5-Amino-6-(5'-phosphoribosylamino)uracil. 2,5-Diamino-6-(5-phospho-D-ribosylamino)pyrimidin-4(3H)-one + H2O <=> 5-Amino-6-(5'-phosphoribosylamino)uracil + Ammonia (R03459, EC 3.5.4.26). Catalysed by diaminohydroxyphosphoribosylaminopyrimidine deaminase / 5-amino-6-(5-phosphoribosylamino)uracil reductase: Calow_0428.
(3) 5-Amino-6-(5'-phosphoribosylamino)uracil => 5-Amino-6-(5'-phospho-D-ribitylamino)uracil. 5-Amino-6-(5'-phospho-D-ribitylamino)uracil + NADP+ <=> 5-Amino-6-(5'-phosphoribosylamino)uracil + NADPH + H+ (R03458, EC 1.1.1.193). Catalysed by diaminohydroxyphosphoribosylaminopyrimidine deaminase / 5-amino-6-(5-phosphoribosylamino)uracil reductase: Calow_0428.
(4) 5-Amino-6-(5'-phospho-D-ribitylamino)uracil => 5-Amino-6-(1-D-ribitylamino)uracil. Reaction R07280. No gene is listed for this step.
(5) New starting compound: D-Ribulose 5-phosphate => L-3,4-Dihydroxybutan-2-one 4-phosphate. D-Ribulose 5-phosphate <=> L-3,4-Dihydroxybutan-2-one 4-phosphate + Formate (R07281, EC 4.1.99.12). Catalysed by 3,4-dihydroxy 2-butanone 4-phosphate synthase / GTP cyclohydrolase II: Calow_0426.
(6) 5-Amino-6-(1-D-ribitylamino)uracil + L-3,4-Dihydroxybutan-2-one 4-phosphate => 6,7-Dimethyl-8-(D-ribityl)lumazine. 5-Amino-6-(1-D-ribitylamino)uracil + L-3,4-Dihydroxybutan-2-one 4-phosphate <=> 6,7-Dimethyl-8-(D-ribityl)lumazine + 2 H2O + Orthophosphate (R04457, EC 2.5.1.78). Catalysed by 6,7-dimethyl-8-ribityllumazine synthase: Calow_0425.
(7) 6,7-Dimethyl-8-(D-ribityl)lumazine => Riboflavin. 2 6,7-Dimethyl-8-(D-ribityl)lumazine <=> Riboflavin + 5-Amino-6-(1-D-ribitylamino)uracil (R00066, EC 2.5.1.9). Catalysed by riboflavin synthase: Calow_0427.
(8) Riboflavin => FMN. ATP + Riboflavin <=> ADP + FMN (R00549, EC 2.7.1.26). Catalysed by riboflavin kinase / FMN adenylyltransferase: Calow_0872.
(9) FMN => FAD. ATP + FMN <=> Diphosphate + FAD (R00161, EC 2.7.7.2). Catalysed by riboflavin kinase / FMN adenylyltransferase: Calow_0872.

[Further reactions]
  Dimethylallyl diphosphate => Dimethylallyl phosphate. Dimethylallyl diphosphate + H2O <=> Dimethylallyl phosphate + Orthophosphate (R12896, EC 3.6.1.-). Catalysed by ADP-ribose diphosphatase: Calow_1134.
